# Lipoic acid metabolism - Nitrosomonas eutropha
KEGG pathway net00785
Organism: Nitrosomonas eutropha (Prokaryotes > Bacteria > Betaproteobacteria > Nitrosomonas)
Projected from a reference pathway through KEGG orthologs, so not all of it need apply to this organism.
Class: Metabolism > Metabolism of cofactors and vitamins

Pyruvate oxidation, pyruvate => acetyl-CoA (module M00307, complete in this genome)
1) Pyruvate + Thiamin diphosphate => 2-(alpha-Hydroxyethyl)thiamine diphosphate. Pyruvate + Thiamin diphosphate <=> 2-(alpha-Hydroxyethyl)thiamine diphosphate + CO2 (R00014, EC 1.2.4.1). Catalysed by pyruvate dehydrogenase E1 component: Neut_1608.
2) 2-(alpha-Hydroxyethyl)thiamine diphosphate + Enzyme N6-(lipoyl)lysine <=> [Dihydrolipoyllysine-residue acetyltransferase] S-acetyldihydrolipoyllysine + Thiamin diphosphate (R03270, EC 1.2.4.1). Catalysed by pyruvate dehydrogenase E1 component: Neut_1608.
3) [Dihydrolipoyllysine-residue acetyltransferase] S-acetyldihydrolipoyllysine => Acetyl-CoA + Enzyme N6-(dihydrolipoyl)lysine. Acetyl-CoA + Enzyme N6-(dihydrolipoyl)lysine <=> CoA + [Dihydrolipoyllysine-residue acetyltransferase] S-acetyldihydrolipoyllysine (R02569, EC 2.3.1.12). Catalysed by pyruvate dehydrogenase E2 component (dihydrolipoyllysine-residue acetyltransferase): Neut_1609.
* Alternative to steps 1-3: Pyruvate => Acetyl-CoA. Pyruvate + CoA + NAD+ <=> Acetyl-CoA + CO2 + NADH + H+ (R00209, EC 1.2.1.104). Catalysed by pyruvate dehydrogenase E1 component: Neut_1608; dihydrolipoyl dehydrogenase: Neut_1632, Neut_1773, Neut_2103; pyruvate dehydrogenase E2 component (dihydrolipoyllysine-residue acetyltransferase): Neut_1609.
4) Enzyme N6-(dihydrolipoyl)lysine <=> Enzyme N6-(lipoyl)lysine. Enzyme N6-(dihydrolipoyl)lysine + NAD+ <=> Enzyme N6-(lipoyl)lysine + NADH + H+ (R07618, EC 1.8.1.4). Catalysed by dihydrolipoyl dehydrogenase: Neut_1632, Neut_1773, Neut_2103.

Lipoic acid biosynthesis, plants and bacteria, octanoyl-ACP => dihydrolipoyl-E2/H (module M00881, complete in this genome)
1) Octanoyl-[acp] => [Lipoyl-carrier protein E2]-N6-octanoyl-L-lysine. Octanoyl-[acp] + Lipoyl-carrier protein E2 <=> [Lipoyl-carrier protein E2]-N6-octanoyl-L-lysine + Acyl-carrier protein (R12427, EC 2.3.1.181). Catalysed by lipoyl(octanoyl) transferase: Neut_0758.
2) [Lipoyl-carrier protein E2]-N6-octanoyl-L-lysine => Enzyme N6-(dihydrolipoyl)lysine. [Lipoyl-carrier protein E2]-N6-octanoyl-L-lysine + [Fe-S] cluster scaffold protein carrying a [4Fe-4S]2+ cluster + 2 S-Adenosyl-L-methionine + 2 Reduced [2Fe-2S] ferredoxin + 8 H+ <=> Enzyme N6-(dihydrolipoyl)lysine + [Fe-S] cluster scaffold protein + 2 Hydrogen sulfide + 4 Fe2+ + 2 L-Methionine + 2 5'-Deoxyadenosine + 2 Oxidized [2Fe-2S] ferredoxin (R12423, EC 2.8.1.8). Catalysed by lipoyl synthase: Neut_0757.
3) From the substrate of step 1: Octanoyl-[acp] => [Glycine cleavage system H]-N6-octanoyl-L-lysine. Octanoyl-[acp] + Glycine cleavage system H <=> [Glycine cleavage system H]-N6-octanoyl-L-lysine + Acyl-carrier protein (R12428, EC 2.3.1.181). Catalysed by lipoyl(octanoyl) transferase: Neut_0758.
4) [Glycine cleavage system H]-N6-octanoyl-L-lysine => Dihydrolipoylprotein. [Glycine cleavage system H]-N6-octanoyl-L-lysine + [Fe-S] cluster scaffold protein carrying a [4Fe-4S]2+ cluster + 2 S-Adenosyl-L-methionine + 2 Reduced [2Fe-2S] ferredoxin + 8 H+ <=> Dihydrolipoylprotein + [Fe-S] cluster scaffold protein + 2 Hydrogen sulfide + 4 Fe2+ + 2 L-Methionine + 2 5'-Deoxyadenosine + 2 Oxidized [2Fe-2S] ferredoxin (R12424, EC 2.8.1.8). Catalysed by lipoyl synthase: Neut_0757.

Glycine cleavage system (module M00621, complete in this genome)
1) Glycine + Lipoylprotein <=> [Protein]-S8-aminomethyldihydrolipoyllysine + CO2 (R03425, EC 1.4.4.2). Catalysed by glycine cleavage system P protein (glycine dehydrogenase) subunit 1: Neut_1953; glycine cleavage system P protein (glycine dehydrogenase) subunit 2: Neut_1952.
2) [Protein]-S8-aminomethyldihydrolipoyllysine + Tetrahydrofolate <=> Dihydrolipoylprotein + 5,10-Methylenetetrahydrofolate + Ammonia (R04125, EC 2.1.2.10). Catalysed by glycine cleavage system T protein (aminomethyltransferase): Neut_1955.
3) Dihydrolipoylprotein <=> Lipoylprotein. Dihydrolipoylprotein + NAD+ <=> Lipoylprotein + NADH + H+ (R03815, EC 1.8.1.4). Catalysed by dihydrolipoyl dehydrogenase: Neut_1632, Neut_1773, Neut_2103.
4) From the substrate of step 2: Glycine + Tetrahydrofolate => Ammonia + 5,10-Methylenetetrahydrofolate. Glycine + Tetrahydrofolate + NAD+ <=> 5,10-Methylenetetrahydrofolate + Ammonia + CO2 + NADH + H+ (R01221, EC 1.4.1.27). Catalysed by glycine cleavage system P protein (glycine dehydrogenase) subunit 1: Neut_1953; glycine cleavage system P protein (glycine dehydrogenase) subunit 2: Neut_1952; dihydrolipoyl dehydrogenase: Neut_1632, Neut_1773, Neut_2103; glycine cleavage system T protein (aminomethyltransferase): Neut_1955; glycine cleavage system H protein: Neut_1954.

Further reactions
* 2-Oxoglutarate + Thiamin diphosphate => 3-Carboxy-1-hydroxypropyl-ThPP. 2-Oxoglutarate + Thiamin diphosphate <=> 3-Carboxy-1-hydroxypropyl-ThPP + CO2 (R00621, EC 1.2.4.2). Catalysed by 2-oxoglutarate dehydrogenase E1 component: Neut_0860.
* 3-Carboxy-1-hydroxypropyl-ThPP + Enzyme N6-(lipoyl)lysine <=> [Dihydrolipoyllysine-residue succinyltransferase] S-succinyldihydrolipoyllysine + Thiamin diphosphate (R03316, EC 1.2.4.2). Catalysed by 2-oxoglutarate dehydrogenase E1 component: Neut_0860.
* [Dihydrolipoyllysine-residue succinyltransferase] S-glutaryldihydrolipoyllysine => Enzyme N6-(dihydrolipoyl)lysine + Glutaryl-CoA. Glutaryl-CoA + Enzyme N6-(dihydrolipoyl)lysine <=> CoA + [Dihydrolipoyllysine-residue succinyltransferase] S-glutaryldihydrolipoyllysine (R02571, EC 2.3.1.61). Catalysed by 2-oxoglutarate dehydrogenase E2 component (dihydrolipoamide succinyltransferase): Neut_0859.
* [Dihydrolipoyllysine-residue succinyltransferase] S-succinyldihydrolipoyllysine => Succinyl-CoA + Enzyme N6-(dihydrolipoyl)lysine. Succinyl-CoA + Enzyme N6-(dihydrolipoyl)lysine <=> CoA + [Dihydrolipoyllysine-residue succinyltransferase] S-succinyldihydrolipoyllysine (R02570, EC 2.3.1.61). Catalysed by 2-oxoglutarate dehydrogenase E2 component (dihydrolipoamide succinyltransferase): Neut_0859.

Modules complete in this genome
* Glycine cleavage system (M00621)
* Pyruvate oxidation, pyruvate => acetyl-CoA (M00307)
* Lipoic acid biosynthesis, plants and bacteria, octanoyl-ACP => dihydrolipoyl-E2/H (M00881)
